A KEGG organism pathway
Organism: Chelativorans sp. AA-79 (Prokaryotes > Bacteria > Alphaproteobacteria > Chelativorans)
Projected from a reference pathway through KEGG orthologs, so not all of it need apply to this organism.

Interactions and regulation (reference wiring, genes placed by orthology)
- fliN inhibits PVE73_17925 [cheY] by dephosphorylation.
- PVE73_17925 [cheY] acts indirectly on the complex of fliN + PVE73_19790 [fliM] + PVE73_19780 [fliG].
- The complex of fliN + PVE73_19790 [fliM] + PVE73_19780 [fliG] acts indirectly on the complex of motA + PVE73_03165 [motB]/PVE73_19895 [motB].
- D-Ribose activates PVE73_06505 [rbsB] group (PVE73_06505 [rbsB], PVE73_14060 [rbsB], PVE73_14110 [rbsB], PVE73_20195 [rbsB], PVE73_22325 [rbsB]).
- Dipeptide activates PVE73_15275 [dppA]/PVE73_00065 [dppA].

Genes
- PVE73_06505: ABC transporter substrate-binding protein [K10439]
- PVE73_14060: sugar ABC transporter substrate-binding protein [K10439]
- PVE73_14110: substrate-binding domain-containing protein [K10439]
- PVE73_20195: ABC transporter substrate-binding protein [K10439]
- PVE73_22325: ABC transporter substrate-binding protein [K10439]
- PVE73_15275: ABC transporter substrate-binding protein [K12368]
- PVE73_00065: ABC transporter substrate-binding protein [K12368]
- PVE73_17925: response regulator [K03413]
- PVE73_19780: FliG C-terminal domain-containing protein [K02410]
- PVE73_19790: FliM/FliN family flagellar motor switch protein [K02416]
- fliN (PVE73_19785): flagellar motor switch protein FliN [K02417]
- motA (PVE73_19795): flagellar motor stator protein MotA [K02556]
- PVE73_03165: peptidoglycan -binding protein [K02557]
- PVE73_19895: MotB family protein [K02557]

Name of this pathway: Bacterial chemotaxis - Chelativorans sp. AA-79
KEGG pathway chea02030
Class: Cellular Processes > Cell motility

Chemotaxis is the process by which cells sense chemical gradients in their environment and then move towards more favorable conditions. In chemotaxis, events at the receptors control autophosphorylation of the CheA histidine kinase, and the phosphohistidine is the substrate for the response regulator CheY, which catalyzes the transfer of the phosphoryl group to a conserved aspartate. The resulting CheY-P can interact with the switch mechanism in the motor. This interaction causes a change in behavior, such as in direction or speed of rotation of flagella.
